Organism: Pisum sativum

Inferred computationally, by protein orthology, from the curated rice pathway; names of forms and residue numbers follow that pathway's proteins.

Steps (the source gives no order):

Step 1. Arsenite import by aquaporins
Equation: arsenite(3-) [extracellular region] => arsenite(3-) [cytosol]
Catalysed by: Aquaporins [plasma membrane], arsenite transmembrane transporter activity
Where:
  Aquaporins = any of Homologues of NIP1;1, Psat3g197560, Homologues of NIP3;1, Homologues of PIP2;4, Psat0s3550g0040
  Homologues of NIP1;1 = any of Psat1g195800, Psat1g193240, Psat7g067480, Psat7g067360, Psat1g195040, Psat1g156680, Psat7g067400
  Homologues of NIP3;1 = any of Psat6g190560, Psat6g190520
  Homologues of PIP2;4 = any of Psat7g228600, Psat5g279360

Step 2. Arsenite import by NRAMP1
Equation: arsenite(3-) [extracellular region] => arsenite(3-) [cytosol]
Catalysed by: Homologues of NRAMP1 [plasma membrane], arsenite transmembrane transporter activity
Where:
  Homologues of NRAMP1 = any of Psat5g085920, Psat5g085960

Step 3. Conversion of As(V) to As(III)
Equation: arsenate + GSH => GSSG + arsenite(3-)
Location: cytosol
Catalysed by: Homologues of HAC1;1, arsenate reductase (glutaredoxin) activity (EC 1.20.4.1)
Where:
  arsenate = arsenic acid
  GSH = glutathionate(1-)
  GSSG = glutathione disulfide(2-)
  Homologues of HAC1;1 = any of Psat4g100800, Psat2g153800, Psat2g153680

Step 4. DMAA import
Equation: DMAA [extracellular region] => DMAA [cytosol]
Catalysed by: Psat3g197560 [plasma membrane], obsolete inorganic molecular entity transmembrane transporter activity
Where:
  DMAA = dimethylarsinic acid

Step 5. MMAA import
Equation: MMAA [extracellular region] => MMAA [cytosol]
Where:
  MMAA = methylarsonic acid

Step 6. Sequesteration of As(III)
Equation: As(III)-PC [cytosol] => As(III)-PC [plant-type vacuole]
Catalysed by: Homologues of ABCC1 [plant-type vacuole membrane], ATPase-coupled arsenite transmembrane transporter activity (EC 7.3.2.7)
Where:
  As(III)-PC = complex of GSH, arsenite(3-)
  Homologues of ABCC1 = any of Psat1g188520, Psat5g224760

Members (20): Psat0s3550g0040, Psat1g156680, Psat1g188520, Psat1g193240, Psat1g195040, Psat1g195800, Psat2g153680, Psat2g153800, Psat3g197560, Psat4g100800, Psat5g085920, Psat5g085960, Psat5g224760, Psat5g279360, Psat6g190520, Psat6g190560, Psat7g067360, Psat7g067400, Psat7g067480, Psat7g228600

Name of the pathway: Arsenic uptake and detoxification
Plant Reactome R-PSA-9618218; GO: arsenate ion transmembrane transport (GO:1901684)

Part of: Response to heavy metals